# Inositol phosphate metabolism - Caproicibacterium argilliputei
KEGG pathway carl00562
Organism: Caproicibacterium argilliputei (Prokaryotes > Bacteria > Clostridia > Caproicibacterium)
Projected from a reference pathway through KEGG orthologs, so not all of it need apply to this organism.
Only part of this genome's gene assignments is listed here.
Class: Metabolism > Carbohydrate metabolism

[Reactions]
* Glycerone phosphate => D-Glyceraldehyde 3-phosphate. D-Glyceraldehyde 3-phosphate <=> Glycerone phosphate (R01015, EC 5.3.1.1). Catalysed by triosephosphate isomerase (TIM): tpiA (PXC00_12650).
